MapMan bin: Nutrient uptake > metal homeostasis > iron > long-distance iron transport > ferric cation chelator protein (FPN)
Species: Avicennia marina
Database: MapMan bin assignment (PLAZA 5.0)
Identifier: 25.4.2.5.2
Parent bin: Nutrient uptake > metal homeostasis > iron > long-distance iron transport

Genes assigned to this bin (2):
- MSTRG.18966
- MSTRG.18968
